Exchange and demand reactions in Algoriphagus ratkowskyi DSM 22686
Subsystem of EMBL GEMs Algoriphagus ratkowskyi DSM 22686, a genome-scale metabolic model of Algoriphagus ratkowskyi DSM 22686. It holds 133 reactions.

Boundary reactions, extracellular space, both ways: D-Glucose; H2O; 1,4-alpha-D-glucan; H+; 2-Phosphoglycolate; L-Leucine; 3-Methylbutanoic acid; L-alanine-D-glutamate-meso-2,6-diaminoheptanedioate; L-Alanine; Chloride; L-alanine-D-glutamate-meso-2,6-diaminoheptanedioate-D-alanine; 5-Dehydro-D-gluconate; L-Arabinose; Acetaldehyde; Acetate; Choline; Phosphate; Ammonium; L-Malate; D-Alanine; Glycine; L-Serine; L-Arginine; Cys-Gly; Maltose; Amylose (n=300 repeat units, alpha-1,4-glc); D Arabinose; Fe3+; L-Lysine; Ornithine; L-Aspartate; Arsenite; Arsenate; Potassium; L-Proline; Cellobiose; Methanol; Butanesulfonate; Butyrate (n-C4:0); Benzoate; Calcium; Choline sulfate; Citrate; Magnesium; Mn2+; Co2+; Zinc; Succinate; Formate; Oxalate; CO2; Cu2+; Cu+; O2; L-Glutamate; Cytidine; Decanoate (n-C10:0); Deoxycytidine; Deoxyribose; D-Serine; D-Galacturonate; Ethanolamine; Ethanol; H2; Fe2+; Fe-enterobactin; L-Fucose; Fumarate; Sn-Glycero-3-phosphoethanolamine; D-Galactose; Galactitol; Reduced glutathione; D-Gluconate; D-Glucuronate; Beta-1,3/1,4-glucan (Barley, n=6, Glc beta1->3,4 Glc); Beta-1,3/1,4-glucan (Barley, n=4, Glc beta1->3,4 Glc); D-Glyceraldehyde; Glycine betaine; Glycolate; Glycogen (n=1500 repeat units) (glc alpha 1,4/6 glc); Glycerol; Oxidized glutathione; Hydrogen peroxide; Guanine; Hydrogen sulfide; Hexanesulfonate; 4-Hydroxyphenylacetate; Hypoxanthine; Taurine; Isobutyrate; L-Idonate; L-Isoleucine; Myo-Inositol; KDO(2)-lipid IV(A); Lactose; L-Lactate; Laminaribiose; Laminarin (n=30 repeat units, beta -1,3 glc); Molybdate; Undecaprenyl diphosphate; Nitrous oxide; NMN; Nitrite; Nitrate; Nitric oxide; Uridine; Undecaprenyl diphosphate galactose-rhamnose-mannose-abequose-acetyl; Octanoate (n-C8:0); L Ornithine; Phenylacetic acid; Propionate (n-C3:0); Putrescine; Pyruvate; Sulfate; Urate; L-Valine; Raffinose; Ribitol; Spermidine; Urea; Salmochelin-S4; D-Sorbitol; Sulfur; Thiamin; Thymidine; Toluene; Undecaprenyl phosphate; D-Xylose; L-Xylulose.

Boundary reactions, cytosol, leaves the system: 5'-deoxyribose; Bis-molybdopterin guanine dinucleotide; Heme O; Siroheme.